L-proline biosynthesis in Plectonema cf. radiosum LEGE 06105

Class: Amino-acid biosynthesis. Proteins placed by automatic annotation (unreviewed entries).

Sub-pathway: L-glutamate 5-semialdehyde from L-glutamate
Step 1 of 2: glutamate 5-kinase (EC 2.7.2.11). Genes: proB (IQ247_17460, A0A8J7F932)
  L-glutamate + ATP = L-glutamyl 5-phosphate + ADP [RHEA:14877]
Step 2 of 2: glutamate-5-semialdehyde dehydrogenase (EC 1.2.1.41). Genes: proA (IQ247_24775, A0A8J7F6C5), proA (IQ247_23830, A0A8J7F6Q0)
  L-glutamate 5-semialdehyde + phosphate + NADP(+) = L-glutamyl 5-phosphate + NADPH + H(+) [RHEA:19541]

Sub-pathway: L-proline from L-glutamate 5-semialdehyde
Step 1 of 1: pyrroline-5-carboxylate reductase (EC 1.5.1.2). Genes: proC (IQ247_26660, A0A8J7FCX2)
  L-proline + NADP(+) = (S)-1-pyrroline-5-carboxylate + NADPH + 2 H(+) [RHEA:14109]
  L-proline + NAD(+) = (S)-1-pyrroline-5-carboxylate + NADH + 2 H(+) [RHEA:14105]
